Organism: Tripterygium wilfordii
Source: MapMan bin assignment (PLAZA 5.0)

Genes assigned to this bin (1):
- TWI34G0390

MapMan bin: Redox homeostasis > tocopherol biosynthesis > tocopherol cyclase (VTE1/TC)
Identifier: 10.6.5
Parent bin: Redox homeostasis > tocopherol biosynthesis
